# Mnx1
Organism: Mus musculus (translated from human by orthology)
Identifier: A2RSX2

Regulation collected from pathway and interaction resources:
1. Gsk3b (Glycogen synthase kinase-3 beta) inhibits Mnx1 [SIGNOR, iPTMnet; PMID 24425879]
2. Ar (Androgen receptor) regulates transcription of Mnx1 [HTRIdb; PMID 20610535]
3. Foxp3 (Forkhead box protein P3) regulates transcription of Mnx1 [HTRIdb; PMID 20554955]
4. Myc (Myc proto-oncogene protein) induces transcription of Mnx1 [DoRothEA-A, HTRI, HTRIdb, JASPAR, RegNetwork, TRED, DoRothEA confidence A; PMID 12695333]